A KEGG organism pathway
Organism: Helicobacter winghamensis (Prokaryotes > Bacteria > Campylobacterota > Helicobacter)
Genes are placed on KEGG's reference pathway by orthology. The organism may not use every step.

Reaction sequence 1 (genes listed for only part of it):
Step 1: 3-Phospho-D-glycerate => 3-Phosphonooxypyruvate. 3-Phospho-D-glycerate + NAD+ <=> 3-Phosphonooxypyruvate + NADH + H+ (R01513, EC 1.1.1.95). Catalysed by D-3-phosphoglycerate dehydrogenase / 2-oxoglutarate reductase: A0Z60_04910.
Step 2: 3-Phosphonooxypyruvate => O-Phospho-L-serine. Reaction R04173. No gene is listed for this step.
Step 3: O-Phospho-L-serine => L-Serine. O-Phospho-L-serine + H2O <=> L-Serine + Orthophosphate (R00582, EC 3.1.3.3). Catalysed by phosphoserine phosphatase: serB (A0Z60_04385).

Reaction sequence 2 (genes listed for only part of it):
Step 1: Formaldehyde => Glycerone. Reaction R01440. No gene is listed for this step.
Step 2: Glycerone => Glycerone phosphate. Reaction R01011. No gene is listed for this step.
Step 3: Glycerone phosphate <=> D-Fructose 1,6-bisphosphate. D-Fructose 1,6-bisphosphate <=> Glycerone phosphate + D-Glyceraldehyde 3-phosphate (R01068, EC 4.1.2.13). Catalysed by fructose-bisphosphate aldolase, class II: A0Z60_04050.
Step 4: D-Fructose 1,6-bisphosphate => D-Fructose 6-phosphate. D-Fructose 1,6-bisphosphate + H2O <=> D-Fructose 6-phosphate + Orthophosphate (R00762, EC 3.1.3.11). Catalysed by fructose-1,6-bisphosphatase I: A0Z60_05680.

Further reactions:
- Glycine => L-Serine. 5,10-Methylenetetrahydrofolate + Glycine + H2O <=> Tetrahydrofolate + L-Serine (R00945, EC 2.1.2.1). Catalysed by glycine hydroxymethyltransferase: A0Z60_04615.
- 2-Phospho-D-glycerate <=> Phosphoenolpyruvate. 2-Phospho-D-glycerate <=> Phosphoenolpyruvate + H2O (R00658, EC 4.2.1.11). Catalysed by enolase 1/2/3: eno (A0Z60_07830).
- Phosphoenolpyruvate => Oxaloacetate. Orthophosphate + Oxaloacetate <=> H2O + Phosphoenolpyruvate + CO2 (R00345, EC 4.1.1.31). Catalysed by phosphoenolpyruvate carboxylase: A0Z60_06860.
- Oxaloacetate => (S)-Malate. (S)-Malate + NAD+ <=> Oxaloacetate + NADH + H+ (R00342, EC 1.1.1.37). Catalysed by malate dehydrogenase: A0Z60_03545.
- Acetate <=> Acetyl phosphate. ATP + Acetate <=> ADP + Acetyl phosphate (R00315, EC 2.7.2.1). Catalysed by acetate kinase: A0Z60_05805.
- Acetyl phosphate <=> Acetyl-CoA. Acetyl-CoA + Orthophosphate <=> CoA + Acetyl phosphate (R00230, EC 2.3.1.8). Catalysed by phosphate acetyltransferase: pta (A0Z60_05800).
- (2R)-3-Sulfolactate => 3-Sulfopyruvate. (2R)-3-Sulfolactate + NAD+ <=> 3-Sulfopyruvate + NADH + H+ (R07136, EC 1.1.1.37). Catalysed by malate dehydrogenase: A0Z60_03545.
- L-Serine => 5,10-Methylenetetrahydromethanopterin. L-Serine + 5,6,7,8-Tetrahydromethanopterin <=> 5,10-Methylenetetrahydromethanopterin + Glycine + H2O (R09099, EC 2.1.2.1). Catalysed by glycine hydroxymethyltransferase: A0Z60_04615.
- 2-Phospho-D-glycerate <=> 3-Phospho-D-glycerate (R01518, EC 5.4.2.12). Catalysed by 2,3-bisphosphoglycerate-independent phosphoglycerate mutase: A0Z60_01620.
- Formate => CO2. Formate + NAD+ <=> H+ + CO2 + NADH (R00519, EC 1.17.1.9). Catalysed by formate dehydrogenase major subunit: A0Z60_03960.
- Acetyl-CoA => Pyruvate. 2 Reduced ferredoxin + Acetyl-CoA + CO2 + 2 H+ <=> 2 Oxidized ferredoxin + Pyruvate + CoA (R01196, EC 1.2.7.1). Catalysed by pyruvate ferredoxin oxidoreductase alpha subunit: A0Z60_07205; pyruvate ferredoxin oxidoreductase beta subunit: A0Z60_07200; pyruvate ferredoxin oxidoreductase delta subunit: A0Z60_07210; pyruvate ferredoxin oxidoreductase gamma subunit: A0Z60_07215.
- Pyruvate => Phosphoenolpyruvate. ATP + Pyruvate + H2O <=> AMP + Phosphoenolpyruvate + Orthophosphate (R00199, EC 2.7.9.2). Catalysed by pyruvate, water dikinase: ppsA (A0Z60_04370).

The pathway described above: Methane metabolism - Helicobacter winghamensis
KEGG pathway hwi00680
Class: Metabolism > Energy metabolism
